Pathway: Arginine biosynthesis - Streptococcus rubneri
KEGG pathway srun00220
Organism: Streptococcus rubneri (Prokaryotes > Bacteria > Bacilli > Streptococcus)
Genes are placed on KEGG's reference pathway by orthology. The organism may not use every step.
Only part of this genome's gene assignments is listed here.
Class: Metabolism > Amino acid metabolism

## Ornithine-ammonia cycle (module M00978, partly present)
(1) Ammonia => L-Glutamine. ATP + L-Glutamate + Ammonia <=> ADP + Orthophosphate + L-Glutamine (R00253, EC 6.3.1.2). Catalysed by glutamine synthetase: glnA (LPB404_09530).
(2) L-Glutamine => Carbamoyl phosphate. 2 ATP + L-Glutamine + HCO3- + H2O <=> 2 ADP + Orthophosphate + L-Glutamate + Carbamoyl phosphate (R00575, EC 6.3.5.5). Catalysed by carbamoyl-phosphate synthase large subunit: LPB404_06040; carbamoyl-phosphate synthase small subunit: LPB404_06045.
(3) Carbamoyl phosphate => L-Citrulline. Carbamoyl phosphate + L-Ornithine <=> Orthophosphate + L-Citrulline (R01398, EC 2.1.3.3). Catalysed by ornithine carbamoyltransferase: argF (LPB404_04100).
(4) L-Citrulline => N-(L-Arginino)succinate. Reaction R01954.
(5) N-(L-Arginino)succinate => L-Arginine. Reaction R01086.
(6) L-Arginine => CO2 + Ammonia. Reaction R13308.

## Further reactions
* Ammonia <=> Carbamoyl phosphate. ATP + Ammonia + HCO3- <=> ADP + Carbamoyl phosphate + H2O (R00150, EC 2.7.2.2). Catalysed by carbamate kinase: arcC (LPB404_04105).
* L-Glutamate <=> Ammonia. L-Glutamate + NADP+ + H2O <=> 2-Oxoglutarate + Ammonia + NADPH + H+ (R00248, EC 1.4.1.4). Catalysed by glutamate dehydrogenase (NADP+): gdhA (LPB404_08925).
* L-Arginine <=> L-Citrulline. L-Arginine + H2O <=> L-Citrulline + Ammonia (R00552, EC 3.5.3.6). Catalysed by arginine deiminase: arcA (LPB404_04095).
* L-Glutamine => Ammonia. L-Glutamine + H2O <=> L-Glutamate + Ammonia (R00256, EC 6.3.5.5). Catalysed by carbamoyl-phosphate synthase large subunit: LPB404_06040; carbamoyl-phosphate synthase small subunit: LPB404_06045.
* 2-Oxoglutarate => L-Glutamate. L-Alanine + 2-Oxoglutarate <=> Pyruvate + L-Glutamate (R00258, EC 2.6.1.2). Catalysed by alanine-synthesizing transaminase: LPB404_08585.
